One subsystem of EMBL GEMs Virgibacillus halodenitrificans PDB F2, a genome-scale metabolic model of Virgibacillus halodenitrificans PDB F2: 9 reactions and 12 genes.
The model file names no subsystems; reactions are grouped by the subsystem or pathway that their identifiers have in BiGG, VMH, KEGG or MetaCyc, so a group may be only a fragment of its pathway.

reaction | equation | compartment | EC | gene rule | PMID
Alkaline phosphatase  Dihydroneopterin | 2-Amino-4-hydroxy-6-(erythro-1,2,3-trihydroxypropyl)dihydropteridine triphosphate + 3 H2O → Dihydroneopterin + 2 H+ + 3 Phosphate | cytosol | 3.1.3.1 | BME96_RS03015 | -
Dihydrofolate reductase | 7,8-Dihydrofolate + NADP+ ⇌ NADPH + Folate | cytosol | - | BME96_RS10110 | -
Formate-tetrahydrofolate ligase | ATP + Formate + 5,6,7,8-Tetrahydrofolate → 10-Formyltetrahydrofolate + ADP + Phosphate | cytosol | 6.3.4.3 | BME96_RS10090 | -
Methenyltetrahydrofolate cyclohydrolase | H2O + 5,10-Methenyltetrahydrofolate ⇌ 10-Formyltetrahydrofolate + H+ | cytosol | 3.5.4.9 | folD or BME96_RS10090 | -
Glycolaldehyde dehydrogenase | Glycolaldehyde + H2O + NAD+ → Glycolate + 2 H+ + NADH | cytosol | 1.2.1.21 | BME96_RS15805 or BME96_RS09465 or BME96_RS06280 or BME96_RS12125 or aldA | -
2-amino-4-hydroxy-6-hydroxymethyldihydropteridine diphosphokinase | ATP + 2 Amino 4 hydroxy 6 hydroxymethyl 7 8 dihydropteridine → AMP + H+ + 2 Amino 4 hydroxy 6 hydroxymethyl 7 8 dihydropteridine diphosphate | cytosol | - | folK | -
Dihydropteroate synthase | 4-Aminobenzoate + 2 Amino 4 hydroxy 6 hydroxymethyl 7 8 dihydropteridine diphosphate → Dihydropteroate + Diphosphate | cytosol | 2.5.1.15 | folP | -
Methylenetetrahydrofolate dehydrogenase (NADP) | 5,10-Methylenetetrahydrofolate + NADP+ ⇌ 5,10-Methenyltetrahydrofolate + NADPH | cytosol | 1.5.1.5 | folD | -
5 10 methylenetetrahydrofolatereductase  NADPH | 2 H+ + 5,10-Methylenetetrahydrofolate + NADPH → 5-Methyltetrahydrofolate + NADP+ | cytosol | 1.5.1.20 | BME96_RS03850 | -

Genes: BME96_RS03015, BME96_RS10110, folP, BME96_RS10090, BME96_RS15805, BME96_RS09465, BME96_RS06280, BME96_RS12125, aldA, folK, folD, BME96_RS03850

Subsystem: Folate Metabolism